Pentose phosphate pathway in Dermatobacter hominis Kera-3

Genome GCF_020715685.1 (Actinomycetota); 6 of 8 orthologous groups present.

- Zwf, Glucose-6-phosphate dehydrogenase (COG0364; EC 1.1.1.49): LH044_RS00970 (WP_227757927.1, 508 aa), LH044_RS18695 (WP_227757106.1, 468 aa)
- Pgl, 6-phosphogluconolactonase (COG0363; EC 3.1.1.31): LH044_RS18550 (WP_227757080.1, 236 aa)
- Rpe, Ribulose-5-phosphate 3-epimerase (COG0036; EC 5.1.3.1): LH044_RS20320 (WP_227757465.1, 226 aa)
- RpiB, Ribose 5-phosphate isomerase B (COG0698; EC 5.3.1.6): LH044_RS06690 (WP_227759024.1, 150 aa)
- TktA, Transketolase (COG0021; EC 2.2.1.1): LH044_RS02495 (WP_227758218.1, 663 aa)
- TalB, Transaldolase (COG0176; EC 2.2.1.2): LH044_RS02500 (WP_227758219.1, 365 aa)
Not found in this genome: Gnd (COG0362), RpiA (COG0120)
